A KEGG organism pathway
Organism: Dreissena polymorpha (zebra mussel) (Eukaryotes > Animals > other Protostomes > Mollusks)
Projected from a reference pathway through KEGG orthologs, so not all of it need apply to this organism.

[Interactions and regulation (reference wiring, genes placed by orthology)]
- 127832279 [PORCN] activates 127881845 [WNT2] group (127881845 [WNT2], 127880515 [WNT2], 127841430 [WNT4], 127879059 [WNT4], 127882341 [WNT5], 127881367 [WNT6], 127858808 [WNT7], 127866510 [WNT8], 127881364 [WNT9], 127848248 [WNT10], 127834683 [WNT11], 127881667 [WNT16], 127831145 [WNT16], 127881366 [WNT1]).
- 127881845 [WNT2] group activates 127853015 [FZD4] group (127853015 [FZD4], 127847897 [FZD5_8], 127847203 [FZD1_7], 127849025 [FZD1_7], 127850604 [FZD9_10]) and 127836292 [LRP5_6].
- 127836292 [LRP5_6] binds 127853015 [FZD4] group.
- 127853015 [FZD4] group acts indirectly on 127832462 [DVL].
- 127832462 [DVL] inhibits 127860353 [GSK3B].
- 127832462 [DVL] binds 127843995 [CSNK2A] group (127843995 [CSNK2A], 127843996 [CSNK2A], 127837743 [CSNK2B], 127838299 [CSNK2B]).
- 127860353 [GSK3B] inhibits 127847271 [CTNNB1]/127831137 [CTNNB1]/127879621 [CTNNB1] by phosphorylation.
- 127847271 [CTNNB1]/127831137 [CTNNB1]/127879621 [CTNNB1] activates 127865925 [TCF7L2].
- 127865925 [TCF7L2] induces expression of 127850333 [JUN], 127864765 [CCND2] and 127862188 [NR1C2].
- 127850082 [NOTUM]/127850252 [NOTUM] inhibits 127881845 [WNT2] group.
- 127845787 [FRZB] inhibits 127881845 [WNT2] group and 127853015 [FZD4] group.
- 127874137 [PKA] inhibits 127860353 [GSK3B].
- 127874137 [PKA] phosphorylates 127847271 [CTNNB1]/127831137 [CTNNB1]/127879621 [CTNNB1].
- 127845765 [CSNK1A]/127858827 [CSNK1A] binds 127866892 [AXIN1] and 127847271 [CTNNB1]/127831137 [CTNNB1]/127879621 [CTNNB1].
- 127866892 [AXIN1] binds 127832462 [DVL], 127860353 [GSK3B] and 127847271 [CTNNB1]/127831137 [CTNNB1]/127879621 [CTNNB1].
- 127842247 [LZTS2]/127842323 [LZTS2] inhibits 127847271 [CTNNB1]/127831137 [CTNNB1]/127879621 [CTNNB1].
- 127853915 [MAP3K7] phosphorylates 127870046 [NLK].
- 127870046 [NLK] inhibits 127865925 [TCF7L2] by phosphorylation.
- 127866000 [SIRT1] inhibits 127847271 [CTNNB1]/127831137 [CTNNB1]/127879621 [CTNNB1].
- 127832281 [RUVBL1] binds 127865925 [TCF7L2] and 127847271 [CTNNB1]/127831137 [CTNNB1]/127879621 [CTNNB1].
- 127848830 [SMAD4] activates 127865925 [TCF7L2].
- 127878378 [EP300] binds 127865925 [TCF7L2].
- 127860874 [WIF1] inhibits 127881845 [WNT2] group.
- 127858096 [APCDD1] inhibits 127881845 [WNT2] group and 127836292 [LRP5_6].
- 127853453 [SIAH1]/127872982 [SIAH1] binds 127837756 [CACYBP]/127838184 [CACYBP] and 127847271 [CTNNB1]/127831137 [CTNNB1]/127879621 [CTNNB1].
- 127841249 [FBXW1_11]/127841546 [FBXW1_11] ubiquitinates 127847271 [CTNNB1]/127831137 [CTNNB1]/127879621 [CTNNB1].
- 127867839 [CUL1] binds 127842647 [RBX1].
- 127841986 [CTBP] inhibits 127865925 [TCF7L2].
- 127877683 [GRO] inhibits 127865925 [TCF7L2].
- 127837566 [CTNND2] inhibits 127865925 [TCF7L2].
- 127882147 [RHOA]/127873649 [RHOA]/127860245 [RHOA] acts indirectly on 127868055 [JNK].
- 127882147 [RHOA]/127873649 [RHOA]/127860245 [RHOA] dissociates from 127874632 [DAAM]/127874633 [DAAM].
- 127882147 [RHOA]/127873649 [RHOA]/127860245 [RHOA] activates 127862019 [ROCK2]/127862021 [ROCK2].
- 127874632 [DAAM]/127874633 [DAAM] binds 127832462 [DVL].
- 127832462 [DVL] acts indirectly on 127869111 [RAC1] group (127869111 [RAC1], 127867449 [RAC1], 127867477 [RAC1], 127868708 [RAC1], 127868709 [RAC1], 127834282 [RAC1], 127860631 [RAC1], 127860933 [RAC1], 127861504 [RAC1], 127867448 [RAC2], 127867476 [RAC2], 127868515 [RAC2], 127869108 [RAC2], 127848508 [RAC3], 127869110 [RAC3], 127860932 [RAC3]).
- 127832462 [DVL] binds 127863613 [VANGL]/127832594 [VANGL] and 127880545 [PRICKLE].
- 127880545 [PRICKLE] binds 127863613 [VANGL]/127832594 [VANGL].
- 127869111 [RAC1] group activates 127868055 [JNK].
- 127834355 [TBL1] ubiquitinates 127847271 [CTNNB1]/127831137 [CTNNB1]/127879621 [CTNNB1].
- 127834683 [WNT11] activates 127853015 [FZD4] group.
- 127853015 [FZD4] group binds 127867483 [ROR1] and 127835403 [RYK].
- 127847285 [INVS] group (127847285 [INVS], 127847286 [INVS], 127847622 [INVS], 127848196 [INVS]) binds 127832462 [DVL].
- 127882341 [WNT5] activates 127853015 [FZD4] group.
- 127853015 [FZD4] group acts indirectly on 127873054 [PLCB]/127873212 [PLCB].
- 127873054 [PLCB]/127873212 [PLCB] is linked to 127869086 [CAMK2]/127856706 [CAMK2], 127866801 [PPP3C]/127852909 [PPP3R]/127874870 [PPP3R] and 127850125 [PRKCA] via Calcium cation.

[Genes]
- 127832279: protein-serine O-palmitoleoyltransferase porcupine-like [K00181; EC 2.3.1.250]
- 127881366: protein Wnt-1-like [K03209]
- 127881845: protein Wnt-2b-A-like [K00182]
- 127880515: protein Wnt-2b-A-like [K00182]
- 127841430: protein Wnt-4-like [K00408]
- 127879059: protein Wnt-4-like [K00408]
- 127882341: protein Wnt-5a-like [K00444]
- 127881367: protein Wnt-6-like [K00445]
- 127858808: protein Wnt-7b-like isoform X1 [K00572]
- 127866510: protein Wnt-8b-like [K00714]
- 127881364: protein Wnt-9a-like isoform X1 [K01064]
- 127848248: protein Wnt-10b-like [K01357]
- 127834683: protein Wnt-11b-2-like [K01384]
- 127881667: protein Wnt-16-like [K01558]
- 127831145: protein Wnt-16-like [K01558]
- 127850082: palmitoleoyl-protein carboxylesterase notum1-like [K19882; EC 3.1.1.98]
- 127850252: palmitoleoyl-protein carboxylesterase notum1-like [K19882; EC 3.1.1.98]
- 127860874: wnt inhibitory factor 1-like isoform X1 [K01691]
- 127845787: secreted frizzled-related protein 3-like [K25481]
- 127847203: frizzled-2-like [K02432]
- 127849025: frizzled-2-like [K02432]
- 127853015: frizzled-4-like [K02354]
- 127847897: frizzled-5-like [K02375]
- 127850604: frizzled-9-like [K02842]
- 127836292: LOW QUALITY PROTEIN: low-density lipoprotein receptor-related protein 6-like [K03068]
- 127858096: protein APCDD1-like [K25812]
- 127832462: segment polarity protein dishevelled homolog DVL-3-like isoform X1 [K02353]
- 127843995: casein kinase II subunit alpha isoform X1 [K03097; EC 2.7.11.1]
- 127843996: casein kinase II subunit alpha-like [K03097; EC 2.7.11.1]
- 127837743: casein kinase II subunit beta [K03115]
- 127838299: casein kinase II subunit beta [K03115]
- 127860353: glycogen synthase kinase-3 beta-like isoform X1 [K03083; EC 2.7.11.26]
- 127847271: catenin beta-like [K02105]
- 127831137: LOW QUALITY PROTEIN: catenin beta-like [K02105]
- 127879621: LOW QUALITY PROTEIN: catenin beta-like [K02105]
- 127866892: axin-1-like isoform X1 [K02157]
- 127845765: casein kinase I-like [K08957; EC 2.7.11.1]
- 127858827: casein kinase I isoform X1 [K08957; EC 2.7.11.1]
- 127865925: transcription factor 7-like 2 isoform X1 [K04491]
- 127842247: leucine zipper putative tumor suppressor 2 homolog [K26471]
- 127842323: leucine zipper putative tumor suppressor 2 homolog [K26471]
- 127868600: protein chibby homolog 1-like [K23402]
- 127869225: colorectal mutant cancer protein-like isoform X1 [K26734]
- 127866000: NAD-dependent protein deacetylase sirtuin-1-like isoform X1 [K11411; EC 2.3.1.286]
- 127841986: C-terminal-binding protein-like isoform X1 [K04496; EC 1.1.1.428]
- 127877683: transducin-like enhancer protein 1 isoform X1 [K04497]
- 127837566: splicing regulator ARVCF-like isoform X1 [K23491]
- 127878378: CREB-binding protein-like [K04498; EC 2.3.1.48]
- 127832281: ruvB-like 1 [K04499; EC 5.6.2.4]
- 127848830: mothers against decapentaplegic homolog 4-like isoform X1 [K04501]
- 127869250: mothers against decapentaplegic homolog 3-like isoform X1 [K23605]
- 127853915: LOW QUALITY PROTEIN: mitogen-activated protein kinase kinase kinase 7-like [K04427; EC 2.7.11.25]
- 127870046: serine/threonine-protein kinase NLK-like [K04468; EC 2.7.11.24]
- 127850333: transcription factor Jun-like [K04448]
- 127864765: G1/S-specific cyclin-D2-like [K10151]
- 127862188: ecdysone-inducible protein E75-like isoform X1 [K04504]
- 127874137: cAMP-dependent protein kinase catalytic subunit alpha isoform X1 [K04345; EC 2.7.11.11]
- 127853453: E3 ubiquitin-protein ligase SIAH1A-like isoform X1 [K04506; EC 2.3.2.27]
- 127872982: E3 ubiquitin-protein ligase SIAH1-like [K04506; EC 2.3.2.27]
- 127837756: calcyclin-binding protein-like [K04507]
- 127838184: calcyclin-binding protein-like isoform X1 [K04507]
- 127834355: F-box-like/WD repeat-containing protein TBL1XR1 [K04508]
- 127841249: beta-TrCP-like isoform X1 [K03362]
- 127841546: beta-TrCP-like isoform X1 [K03362]
- 127867839: cullin-1-like isoform X1 [K03347]
- 127842647: E3 ubiquitin-protein ligase RBX1 [K03868; EC 2.3.2.32]
- 127867483: inactive tyrosine-protein kinase transmembrane receptor ROR1-like isoform X1 [K05122; EC 2.7.10.1]
- 127835403: tyrosine-protein kinase RYK-like isoform X1 [K05128; EC 2.7.10.1]
- 127863613: vang-like protein 2-B [K04510]
- 127832594: LOW QUALITY PROTEIN: vang-like protein 2-B [K04510]
- 127880545: prickle planar cell polarity protein 3-A-like isoform X1 [K04511]
- 127847285: inversin-like isoform X1 [K19626]
- 127847286: LOW QUALITY PROTEIN: inversin-like [K19626]
- 127847622: inversin-like isoform X1 [K19626]
- 127848196: inversin-like isoform X1 [K19626]
- 127874632: disheveled-associated activator of morphogenesis 1-like isoform X1 [K04512]
- 127874633: disheveled-associated activator of morphogenesis 1-like [K04512]
- 127882147: ras-like GTP-binding protein RHO [K04513]
- 127873649: uncharacterized protein LOC127873649 [K04513]
- 127860245: ras-like GTP-binding protein RHO [K04513]
- 127862019: rho-associated protein kinase 2-like [K17388; EC 2.7.11.39]
- 127862021: rho-associated protein kinase 2-like isoform X1 [K17388; EC 2.7.11.39]
- 127869111: ras-related C3 botulinum toxin substrate 1-like [K04392]
- 127867449: ras-related C3 botulinum toxin substrate 2-like [K04392]
- 127867477: ras-related C3 botulinum toxin substrate 2-like [K04392]
- 127868708: ras-related C3 botulinum toxin substrate 1 [K04392]
- 127868709: ras-related C3 botulinum toxin substrate 1 [K04392]
- 127834282: ras-related C3 botulinum toxin substrate 2-like [K04392]
- 127860631: cell division control protein 42 homolog isoform X1 [K04392]
- 127860933: ras-related C3 botulinum toxin substrate 1-like [K04392]
- 127861504: rho-related GTP-binding protein RhoA-A-like isoform X1 [K04392]
- 127867448: ras-related C3 botulinum toxin substrate 2-like isoform X1 [K07860]
- 127867476: ras-related C3 botulinum toxin substrate 2-like [K07860]
- 127868515: ras-related protein Rac1-like [K07860]
- 127869108: ras-related C3 botulinum toxin substrate 1-like isoform X1 [K07860]
- 127848508: ras-related C3 botulinum toxin substrate 1-like isoform X1 [K07861]
- 127869110: ras-related C3 botulinum toxin substrate 3-like isoform X1 [K07861]
- 127860932: ras-related C3 botulinum toxin substrate 1-like [K07861]
- 127868055: stress-activated protein kinase JNK-like isoform X1 [K04440; EC 2.7.11.24]
- 127873054: 1-phosphatidylinositol 4,5-bisphosphate phosphodiesterase beta-1-like isoform X1 [K05858; EC 3.1.4.11]
- 127873212: 1-phosphatidylinositol 4,5-bisphosphate phosphodiesterase beta-4-like [K05858; EC 3.1.4.11]
- 127869086: calcium/calmodulin-dependent protein kinase type II delta chain-like isoform X1 [K04515; EC 2.7.11.17]
- 127856706: arylsulfatase B-like isoform X1 [K04515; EC 2.7.11.17]
- 127866801: protein phosphatase 3 catalytic subunit alpha-like isoform X1 [K04348; EC 3.1.3.16]
- 127852909: uncharacterized protein LOC127852909 [K06268]
- 127874870: calcineurin subunit B type 1 isoform X1 [K06268]
- 127850125: calcium-dependent protein kinase C-like isoform X1 [K02677; EC 2.7.11.13]

The pathway described above: Wnt signaling pathway - Dreissena polymorpha (zebra mussel)
KEGG pathway dpol04310
Class: Environmental Information Processing > Signal transduction

Wnt proteins are secreted morphogens that are required for basic developmental processes, such as cell-fate specification, progenitor-cell proliferation and the control of asymmetric cell division, in many different species and organs. There are at least three different Wnt pathways: the canonical pathway, the planar cell polarity (PCP) pathway and the Wnt/Ca2+ pathway. In the canonical Wnt pathway, the major effect of Wnt ligand binding to its receptor is the stabilization of cytoplasmic beta-catenin through inhibition of the bea-catenin degradation complex. Beta-catenin is then free to enter the nucleus and activate Wnt-regulated genes through its interaction with TCF (T-cell factor) family transcription factors and concomitant recruitment of coactivators. Planar cell polarity (PCP) signaling leads to the activation of the small GTPases RHOA (RAS homologue gene-family member A) and RAC1, which activate the stress kinase JNK (Jun N-terminal kinase) and ROCK (RHO-associated coiled-coil-containing protein kinase 1) and leads to remodelling of the cytoskeleton and changes in cell adhesion and motility. WNT-Ca2+ signalling is mediated through G proteins and phospholipases and leads to transient increases in cytoplasmic free calcium that subsequently activate the kinase PKC (protein kinase C) and CAMKII (calcium calmodulin mediated kinase II) and the phosphatase calcineurin.
